Cell cycle - Caulobacter - Jiella pelagia
KEGG pathway jie04112
Organism: Jiella pelagia (Prokaryotes > Bacteria > Alphaproteobacteria > Jiella)
The steps and any description are KEGG's general ones. This genome's genes are matched to them by orthology.
Only part of this genome's gene assignments is listed here.
Class: Cellular Processes > Cell growth and death

Cell cycle progression of Caulobacter crescentus is implemented by an elaborate transcriptional regulatory network. During the life cycle, Caulobacter divides asymmetrically producing two distinct cell types with specialized development programs. The sessile stalked cell immediately initiates a new round of division cycle, whereas the motile swarmer cell remains in the G1 phase for a defined interval before differentiating into the stalked cell and entering into the S phase. The division process is centered around three master regulator proteins, DnaA, GcrA, and CtrA. DnaA and GcrA together drive the synthesis of proteins needed to complete DNA replication. CtrA controls the transcription of a diverse group of genes, which are required for essential morphological, metabolic, and cell cycle events.

Genes:
* murG (OH818_02575): UDP-N-acetylglucosamine--N-acetylmuramyl-(pentapeptide) pyrophosphoryl-undecaprenol N-acetylglucosamine transferase [K02563; EC 2.4.1.227]
* ftsZ (OH818_22570): cell division protein FtsZ [K03531]
* ftsW (OH818_02590): peptidoglycan glycosyltransferase [K03588; EC 2.4.99.28]
* ftsA (OH818_22565): cell division protein FtsA [K03590]
* OH818_11350: histidine phosphotransferase family protein [K13588]
